MapMan bin: RNA processing > pre-mRNA splicing > U12-type-intron-specific minor spliceosome > splicing factor (RGH3)
Species: Pisum sativum
Database: MapMan bin assignment (PLAZA 5.0)
Identifier: 16.2.4.3
Parent bin: RNA processing > pre-mRNA splicing > U12-type-intron-specific minor spliceosome

Genes assigned to this bin (1):
- Psat1g223160
